Nitrogen metabolism in Mytilinidion resinicola

Class: Energy metabolism. Proteins placed by automatic annotation (unreviewed entries).

Member: glutamate synthase (NADH) (EC 1.4.1.14). Genes: BDZ99DRAFT_569814 (A0A6A6YSW6)
  2 L-glutamate + NAD(+) = L-glutamine + 2-oxoglutarate + NADH + H(+) [RHEA:13753]
